Carbohydrate-active enzymes of one genome, by CAZy family (locus or protein name [GenBank protein]).
Glycoside Hydrolases (GH) in 2 proteins; GlycosylTransferases (GT) in 5 proteins

GH23
  ACA348_10980 [XEO09363.1]
GHnc
  ACA348_06225 [XEO08717.1]
GT2
  ACA348_10530 [XEO09307.1]
GT4
  ACA348_10935 [XEO09357.1]
GT28
  ACA348_10840 (MurG) [XEO09345.1]
GT119
  ACA348_08245 (RodA) [XEO08995.1]
  ACA348_10835 [XEO09344.1]

The entry described above is Orientia tsutsugamushi JJOtsu8.